One subsystem of EMBL GEMs Idiomarina piscisalsi 10PY1A, a genome-scale metabolic model of Idiomarina piscisalsi 10PY1A: 17 reactions and 12 genes.
The model file names no subsystems; reactions are grouped by the subsystem or pathway that their identifiers have in BiGG, VMH, KEGG or MetaCyc, so a group may be only a fragment of its pathway.

1. Homoserine O trans acetylase, EC 2.3.1.31
   Acetyl-CoA + L-Homoserine <-> CoA + O Acetyl L homoserine  (cytosol)
   Genes: WP_088767502.1 or WP_088767611.1

2. O acetylhomoserine  thiol  lyase, EC 2.5.1.49
   Hydrogen sulfide + O Acetyl L homoserine -> Acetate + H+ + L-Homocysteine  (cytosol)
   Genes: WP_054490908.1 or WP_088767610.1

3. Adenosylhomocysteinase, EC 3.3.1.1
   S-Adenosyl-L-homocysteine + H2O <-> Adenosine + L-Homocysteine  (cytosol)
   Genes: WP_058575990.1

4. Cystathionine beta synthase, EC 4.2.1.22
   L-Homocysteine + L-Serine -> L-Cystathionine + H2O  (cytosol)
   Genes: WP_088769167.1

5. Cystathionine g lyase, EC 4.4.1.1
   L-Cystathionine + H2O -> 2-Oxobutanoate + L-Cysteine + Ammonium  (cytosol)
   Genes: WP_054490908.1

6. Metb1, EC 2.5.1.48
   L-Cysteine + O Acetyl L homoserine -> Acetate + L-Cystathionine + H+  (cytosol)
   Genes: WP_054490908.1

7. O-succinylhomoserine lyase (L-cysteine), EC 2.5.1.48
   L-Cysteine + O-Succinyl-L-homoserine -> L-Cystathionine + H+ + Succinate  (cytosol)
   Genes: WP_054490908.1

8. Homoserine O-succinyltransferase, EC 2.3.1.46
   L-Homoserine + Succinyl-CoA -> CoA + O-Succinyl-L-homoserine  (cytosol)

9. O-succinylhomoserine lyase (H2S), EC 2.5.1.48
   Hydrogen sulfide + O-Succinyl-L-homoserine -> H+ + L-Homocysteine + Succinate  (cytosol)
   Genes: WP_054490908.1

10. O succinylhomoserine lyase  elimination   reversible, EC 4.2.99.9
   H2O + O-Succinyl-L-homoserine -> 2-Oxobutanoate + H+ + Ammonium + Succinate  (cytosol)
   Genes: WP_054490908.1

11. Cytosine 5 methyltransferase, EC 2.1.1.37
   S-Adenosyl-L-methionine + Cytosine <-> S-Adenosyl-L-homocysteine + H+ + 5-Methylcytosine  (cytosol)

12. Methionine adenosyltransferase, EC 2.5.1.6
   ATP + H2O + L-Methionine -> S-Adenosyl-L-methionine + Phosphate + Diphosphate  (cytosol)
   Genes: WP_088767460.1

13. Methionine g lyase, EC 4.4.1.11
   H2O + L-Methionine -> 2-Oxobutanoate + Ammonium + Methanethiol  (cytosol)
   Genes: WP_088768313.1

14. Methionine oxidation (spontaneous)
   Hydrogen peroxide + L-Methionine -> H2O + L-Methionine Sulfoxide  (cytosol)
   Genes: none (spontaneous)

15. L-methionine-S-oxide reductase, EC 1.8.4.14
   L-Methionine Sulfoxide + Reduced thioredoxin -> H2O + L-Methionine + Oxidized thioredoxin  (cytosol)
   Genes: WP_088767587.1

16. Methionine oxidation 2 (spontaneous)
   Hydrogen peroxide + L-Methionine -> H2O + L-methionine-R-sulfoxide  (cytosol)
   Genes: none (spontaneous)

17. L-methionine-R-sulfoxide reductase, EC 1.8.4.14
   L-methionine-R-sulfoxide + Reduced thioredoxin -> H2O + L-Methionine + Oxidized thioredoxin  (cytosol)
   Genes: WP_088768204.1 or (WP_088767326.1 and WP_088768204.1) or (WP_088768204.1 and WP_088769254.1)

Subsystem: Methionine Metabolism